Carbohydrate-active enzymes of one genome, by CAZy family (locus or protein name [GenBank protein]).
Glycoside Hydrolases (GH) in 15 proteins; GlycosylTransferases (GT) in 54 proteins; Carbohydrate Esterases (CE) in 4 proteins; Carbohydrate-Binding Modules (CBM) in 1 proteins

GH3
  JW907_01925 [QSF49566.1]
GH10
  JW907_06515 [QSF50467.1]
GH23
  JW907_04845 [QSF50080.1]
GH38
  JW907_00645 [QSF49331.1]
GH57
  JW907_06965 [QSF48119.1]
  JW907_07220 [QSF48163.1]
  JW907_08795 [QSF48451.1]
GH77
  JW907_01390 (MalQ) [QSF49469.1]
GH102
  JW907_05920 [QSF50275.1]
GH104
  JW907_02245 [QSF49622.1]
GH116
  JW907_04305 [QSF50437.1]
GH176
  JW907_11905 [QSF49013.1]
GHnc
  JW907_04925 [QSF50094.1]
  JW907_09830 [QSF48638.1]
GT2
  JW907_04935 [QSF50096.1]
  JW907_03925 [QSF49916.1]
  JW907_10805 [QSF48810.1]
  JW907_05850 [QSF50458.1]
  JW907_00925 [QSF49384.1]
  JW907_03370 [QSF49820.1]
  JW907_00530 [QSF49312.1]
  JW907_05815 [QSF50257.1]
  JW907_11575 [QSF48951.1]
  JW907_04290 (fragment) [QSF50436.1]
  JW907_10145 [QSF48694.1]
  JW907_00175 [QSF49252.1]
  JW907_08450 [QSF48388.1]
  JW907_06675 [QSF48070.1]
  JW907_05820 [QSF50258.1]
  JW907_00170 [QSF49251.1]
  JW907_06750 [QSF50472.1]
  JW907_11580 [QSF48952.1]
GT4
  JW907_03450 (fragment) [QSF50421.1]
  JW907_03865 [QSF49905.1]
  JW907_07655 [QSF48246.1]
  JW907_03890 [QSF49910.1]
  JW907_00710 [QSF49344.1]
  JW907_03960 (fragment) [QSF50428.1]
  JW907_01900 [QSF49561.1]
  JW907_09970 [QSF48663.1]
  JW907_06740 [QSF48081.1]
  JW907_03900 [QSF49912.1]
  JW907_00445 [QSF49295.1]
  JW907_12910 [QSF49197.1]
  JW907_03910 [QSF49914.1]
  JW907_09965 [QSF48662.1]
GT5
  JW907_01105 (GlgA) [QSF49417.1]
GT9
  JW907_08095 [QSF48325.1]
GT11
  JW907_05810 [QSF50456.1]
GT19
  JW907_00500 (LpxB) [QSF49306.1]
GT21
  JW907_06345 (HpnI) [QSF50356.1]
GT26
  JW907_07850 [QSF48281.1]
  JW907_04165 [QSF49957.1]
GT28
  JW907_11655 (MurG) [QSF48966.1]
GT35
  JW907_09310 [QSF48543.1]
  JW907_11860 (GlgP) [QSF49004.1]
  JW907_05190 [QSF50145.1]
GT39
  JW907_12565 [QSF49136.1]
GT41
  JW907_00145 [QSF49246.1]
  JW907_03435 [QSF49829.1]
GT51
  JW907_10350 [QSF48733.1]
  JW907_11940 [QSF49020.1]
GT119
  JW907_05490 (RodA) [QSF50200.1]
  JW907_09930 (RodA) [QSF48655.1]
  JW907_07765 [QSF48265.1]
GT122
  JW907_03955 (fragment) [QSF49920.1]
GTnc
  JW907_05805 [QSF50256.1]
  JW907_00675 (PseG) [QSF49337.1]
CE4
  JW907_08270 [QSF48356.1]
  JW907_02220 [QSF49618.1]
CE9
  JW907_09380 (NagA) [QSF48555.1]
CE11
  JW907_11545 [QSF48946.1]
CBM48+GH13
  JW907_12890 (GlgB) [QSF49195.1]

Name of this entry: Thermosynechococcus sp. TA-1.